Thiamine diphosphate biosynthesis in Nothoprocta ornata

Class: Cofactor biosynthesis. Proteins placed by automatic annotation (unreviewed entries).

Sub-pathway: thiamine diphosphate from thiamine
Step 1 of 1. Genes: Tpk1 (NOTORN_R04464, A0A7K7B2L8)
  thiamine + UTP = thiamine diphosphate + UMP + H(+) [RHEA:79423]
